Organism: Bicyclus anynana. Proteins placed by automatic annotation (unreviewed entries).

Sub-pathway: myo-inositol from D-glucose 6-phosphate
Step 2 of 2: inositol-phosphate phosphatase (EC 3.1.3.25). Genes: LOC112046565 (A0A6J1MWR4)
  a myo-inositol phosphate + H2O = myo-inositol + phosphate [RHEA:24056]

Pathway: myo-inositol biosynthesis (polyol metabolism) in Bicyclus anynana.
